MapMan bin: Amino acid metabolism > degradation > aromatic amino acid > tyrosine > maleylacetoacetate isomerase
Species: Triticum aestivum
Database: MapMan bin assignment (PLAZA 5.0)
Identifier: 4.2.8.4.3
Parent bin: Amino acid metabolism > degradation > aromatic amino acid > tyrosine

Genes assigned to this bin (13):
- LOC123104422 (glutathione S-transferase-like)
- LOC123110432 (glutathione S-transferase-like)
- LOC123122198 (glutathione S-transferase-like)
- TraesCS5B03G0141600
- LOC123149126 (glutathione S-transferase-like)
- LOC123159605 (glutathione S-transferase-like)
- LOC123112719 (glutathione S-transferase-like)
- LOC123119439 (glutathione S-transferase zeta class)
- LOC123104423 (glutathione S-transferase-like)
- LOC123122197 (glutathione S-transferase-like)
- LOC543412 (glutathione S-transferase-like)
- LOC123165529 (glutathione S-transferase-like)
- LOC123102257 (glutathione S-transferase Z1)
